One subsystem of EMBL GEMs Pontibacter roseus DSM 17521, a genome-scale metabolic model of Pontibacter roseus DSM 17521: 8 reactions and 13 genes.
The model file names no subsystems; reactions are grouped by the subsystem or pathway that their identifiers have in BiGG, VMH, KEGG or MetaCyc, so a group may be only a fragment of its pathway.

- L-Alanine <=> D-Alanine in the cytosol. Alanine racemase (EC 5.1.1.1), encoded by WP_018477925.1 or WP_018479972.1.
- D-Alanine + FAD + H2O => FADH2 + Ammonium + Pyruvate in the cytosol. D-Amino acid dehydrogenase (EC 1.4.99.1), encoded by WP_018478481.1.
- 2-Oxoglutarate + L-Alanine <=> L-Glutamate + Pyruvate in the cytosol. L-alanine transaminase (EC 2.6.1.2), encoded by WP_018478232.1 or WP_018479833.1.
- 2-Oxoglutarate + L-Aspartate <=> L-Glutamate + Oxaloacetate in the cytosol. Aspartate transaminase (EC 2.6.1.1), encoded by WP_018476654.1 or WP_018479833.1 or WP_018480124.1.
- L-Asparagine + H2O => L-Aspartate + Ammonium in the cytosol. L-asparaginase (EC 3.5.1.38), encoded by WP_018477906.1 or WP_018478276.1.
- L-Aspartate + ATP + L-Glutamine + H2O => AMP + L-Asparagine + L-Glutamate + H+ + Diphosphate in the cytosol. Asparagine synthase (glutamine-hydrolysing) (EC 6.3.5.4), encoded by WP_018479272.1 or WP_018479851.1.
- L-Aspartate + H2O + O2 => Hydrogen peroxide + Ammonium + Oxaloacetate in the cytosol. L-aspartate oxidase (EC 1.4.3.2), encoded by WP_018479229.1.
- L-Aspartate => Fumarate + Ammonium in the cytosol. L-aspartase (EC 4.3.1.1), encoded by WP_018480014.1.

Genes: WP_018477925.1, WP_018479972.1, WP_018478232.1, WP_018479833.1, WP_018477906.1, WP_018478276.1, WP_018479272.1, WP_018479851.1, WP_018479229.1, WP_018480014.1, WP_018476654.1, WP_018480124.1, WP_018478481.1

Subsystem: Alanine and Aspartate Metabolism